Lipid metabolism > glycerolipid biosynthesis > phosphatidylethanolamine > mitochondrial phosphatidylserine decarboxylation pathway > phosphatidylserine-transfer-dependent route > UPS2-Mdm35 phospholipid transfer complex > component UPS2
Triticum dicoccoides, MapMan bin assignment (PLAZA 5.0)

Identifier: 5.2.4.3.1.1.1
Parent bin: Lipid metabolism > glycerolipid biosynthesis > phosphatidylethanolamine > mitochondrial phosphatidylserine decarboxylation pathway > phosphatidylserine-transfer-dependent route > UPS2-Mdm35 phospholipid transfer complex

Genes assigned to this bin (4):
LOC119317666, LOC119326683, TRIDC5AG019490, TRIDC5BG043560
